L-histidine biosynthesis in Acetobacter senegalensis

Class: Amino-acid biosynthesis. Proteins placed by automatic annotation (unreviewed entries).

Sub-pathway: L-histidine from 5-phospho-alpha-D-ribose 1-diphosphate
Step 1 of 9: ATP phosphoribosyltransferase (EC 2.4.2.17). Genes: hisG (ASN_760, A0A0U5EUK7)
  1-(5-phospho-beta-D-ribosyl)-ATP + diphosphate = 5-phospho-alpha-D-ribose 1-diphosphate + ATP [RHEA:18473]
Step 2 of 9: phosphoribosyl-ATP diphosphatase (EC 3.6.1.31). Genes: hisE (ASN_1650, A0A0U5B9G4)
  1-(5-phospho-beta-D-ribosyl)-ATP + H2O = 1-(5-phospho-beta-D-ribosyl)-5'-AMP + diphosphate + H(+) [RHEA:22828]
Step 3 of 9: phosphoribosyl-AMP cyclohydrolase (EC 3.5.4.19); phosphoribosyl-ATP diphosphatase (EC 3.6.1.31). Genes: hisI (ASN_2986, A0A0U5EWW5)
  1-(5-phospho-beta-D-ribosyl)-5'-AMP + H2O = 1-(5-phospho-beta-D-ribosyl)-5-[(5-phospho-beta-D-ribosylamino)methylideneamino]imidazole-4-carboxamide [RHEA:20049]
  1-(5-phospho-beta-D-ribosyl)-ATP + H2O = 1-(5-phospho-beta-D-ribosyl)-5'-AMP + diphosphate + H(+) [RHEA:22828]
Step 4 of 9: 1-(5-phosphoribosyl)-5-[(5-phosphoribosylamino)methylideneamino]imidazole-4-carboxamide isomerase (EC 5.3.1.16). Genes: hisA (ASN_1652, A0A0U5EUC1)
  1-(5-phospho-beta-D-ribosyl)-5-[(5-phospho-beta-D-ribosylamino)methylideneamino]imidazole-4-carboxamide = 5-[(5-phospho-1-deoxy-D-ribulos-1-ylimino)methylamino]-1-(5-phospho-beta-D-ribosyl)imidazole-4-carboxamide [RHEA:15469]
Step 5 of 9: imidazole glycerol-phosphate synthase (EC 4.3.2.10). Genes: hisF (ASN_1651, A0A0U5B8V5)
  5-[(5-phospho-1-deoxy-D-ribulos-1-ylimino)methylamino]-1-(5-phospho-beta-D-ribosyl)imidazole-4-carboxamide + L-glutamine = D-erythro-1-(imidazol-4-yl)glycerol 3-phosphate + 5-amino-1-(5-phospho-beta-D-ribosyl)imidazole-4-carboxamide + L-glutamate + H(+) [RHEA:24793]
Step 5 of 9: imidazole glycerol-phosphate synthase (EC 4.3.2.10); glutaminase (EC 3.5.1.2). Genes: hisH (ASN_1653, A0A0U5B8W8)
  5-[(5-phospho-1-deoxy-D-ribulos-1-ylimino)methylamino]-1-(5-phospho-beta-D-ribosyl)imidazole-4-carboxamide + L-glutamine = D-erythro-1-(imidazol-4-yl)glycerol 3-phosphate + 5-amino-1-(5-phospho-beta-D-ribosyl)imidazole-4-carboxamide + L-glutamate + H(+) [RHEA:24793]
  L-glutamine + H2O = L-glutamate + NH4(+) [RHEA:15889]
Step 6 of 9: imidazoleglycerol-phosphate dehydratase (EC 4.2.1.19). Genes: hisB (ASN_1655, A0A0U5EVM4)
  D-erythro-1-(imidazol-4-yl)glycerol 3-phosphate = 3-(imidazol-4-yl)-2-oxopropyl phosphate + H2O [RHEA:11040]
Step 7 of 9: histidinol-phosphate transaminase (EC 2.6.1.9). Genes: hisC (ASN_2678, A0A0U5BC77)
  L-histidinol phosphate + 2-oxoglutarate = 3-(imidazol-4-yl)-2-oxopropyl phosphate + L-glutamate [RHEA:23744]
Step 9 of 9: histidinol dehydrogenase (EC 1.1.1.23). Genes: hisD (ASN_761, A0A0U5EWZ2)
  L-histidinol + 2 NAD(+) + H2O = L-histidine + 2 NADH + 3 H(+) [RHEA:20641]

Not placed at a step:
Other members. Genes: hisZ (ASN_1913, A0A0U5EWF8)
